Organism: Neisseria wadsworthii 9715. Proteins placed by automatic annotation (unreviewed entries).

Sub-pathway: FAD from FMN
Step 1 of 1: FAD synthase (EC 2.7.7.2); riboflavin kinase (EC 2.7.1.26). Genes: ribF (HMPREF9370_0896, G4CP87)
  FMN + ATP + H(+) = FAD + diphosphate [RHEA:17237]
  riboflavin + ATP = FMN + ADP + H(+) [RHEA:14357]

Pathway: FAD biosynthesis (cofactor biosynthesis) in Neisseria wadsworthii 9715.
